Organism: Arabidopsis thaliana
Source: MapMan bin assignment (MapMan store resource 532)

Genes assigned to this bin (1):
- AT2G37680 (glucose-induced degradation-like protein)

MapMan bin: Protein homeostasis > ubiquitin-proteasome system > N-degron pathways > Pro/N-degron pathway > GID ubiquitination complex > N-recognin component GID4/GID10
Identifier: 19.2.1.3.1.4
Parent bin: Protein homeostasis > ubiquitin-proteasome system > N-degron pathways > Pro/N-degron pathway > GID ubiquitination complex
